Organism: Chitinophaga eiseniae. Proteins placed by automatic annotation (unreviewed entries).

Member: starch synthase (EC 2.4.1.21). Genes: glgA (SAMN04488128_1011706, A0A1T4NRB3), glgA (HGH91_25925, A0A847SQ32)
  [(1->4)-alpha-D-glucosyl](n) + ADP-alpha-D-glucose = [(1->4)-alpha-D-glucosyl](n+1) + ADP + H(+) [RHEA:18189]
Other members. Genes: glgB (SAMN04488128_103535, A0A1T4SUB4), glgB (HGH91_19405, A0A847ST11)

Pathway: glycogen biosynthesis (glycan biosynthesis) in Chitinophaga eiseniae.
